L-phenylalanine biosynthesis in Cellulomonas flavigena DSM 20109

Class: Amino-acid biosynthesis. Proteins placed by automatic annotation (unreviewed entries).

Sub-pathway: phenylpyruvate from prephenate
Step 1 of 1: prephenate dehydratase (EC 4.2.1.51). Genes: pheA (Cfla_3187, D5ULW3)
  prephenate + H(+) = 3-phenylpyruvate + CO2 + H2O [RHEA:21648]
